Glycine biosynthesis in Larkinella arboricola

Class: Amino-acid biosynthesis. Proteins placed by automatic annotation (unreviewed entries).

Sub-pathway: glycine from L-serine
Step 1 of 1: glycine hydroxymethyltransferase (EC 2.1.2.1). Genes: glyA (LX87_00158, A0A327X7J3)
  (6R)-5,10-methylene-5,6,7,8-tetrahydrofolate + glycine + H2O = (6S)-5,6,7,8-tetrahydrofolate + L-serine [RHEA:15481]
